Pathway: Biosynthesis of unsaturated fatty acids - Acidiferrobacter thiooxydans
KEGG pathway aty01040
Organism: Acidiferrobacter thiooxydans (Prokaryotes > Bacteria > other Gammaproteobacteria > Acidiferrobacter)
The steps and any description are KEGG's general ones. This genome's genes are matched to them by orthology.
Only part of this genome's gene assignments is listed here.
Class: Metabolism > Lipid metabolism

Reactions:
  Palmitoyl-CoA => Hexadecanoic acid. Palmitoyl-CoA + H2O <=> CoA + Hexadecanoic acid (R01274, EC 3.1.2.-). Catalysed by acyl-CoA thioesterase: A9R16_009425.
  Stearoyl-CoA => Oleoyl-CoA. Stearoyl-CoA + 2 Ferrocytochrome b5 + Oxygen + 2 H+ <=> Oleoyl-CoA + 2 Ferricytochrome b5 + 2 H2O (R02222, EC 1.14.19.1). Catalysed by stearoyl-CoA desaturase (Delta-9 desaturase): A9R16_012415.
  Palmitoyl-CoA => Palmitoleoyl-CoA. Palmitoyl-CoA + 2 Ferrocytochrome b5 + Oxygen + 2 H+ <=> Palmitoleoyl-CoA + 2 Ferricytochrome b5 + 2 H2O (R12173, EC 1.14.19.1). Catalysed by stearoyl-CoA desaturase (Delta-9 desaturase): A9R16_012415.
